Organism: Manihot esculenta
Source: CassavaCyc table of unknown date (computationally predicted pathway/genome database)

Reactions in order:
1. linamarin + H2O => 2-hydroxy-2-methylpropanenitrile + D-glucopyranose (EC 3.2.1.21)
   enzyme: linamarase, encoded by pLIN-GEN
   enzyme: "linamarase (β-glucosidase)", encoded by Manes.03G058100, Manes.07G001600, Manes.07G001700, Manes.07G001800, Manes.07G002000, Manes.07G002100, Manes.07G027100, Manes.07G027700, Manes.07G027800, Manes.07G027900, Manes.10G144100, Manes.10G144200, Manes.10G144300, Manes.10G146900, Manes.10G147100, Manes.10G147200, Manes.10G147400, Manes.10G149300, Manes.10G149400, Manes.10G149500, Manes.S042800, Manes.S042900, Manes.S043000, Manes.S043100, Manes.S043200, Manes.S043300, Manes.S043400, Manes.S043500, Manes.S104100
2. 2-hydroxy-2-methylpropanenitrile => acetone + hydrogen cyanide (EC 4.1.2.37)
   enzyme: acetone cyanohydrin lyase, encoded by HNL
   enzyme: hydroxynitrilase, encoded by Manes.12G132500, Manes.12G132600, Manes.12G132700, Manes.13G092100, Manes.13G092300, Manes.13G092500, Manes.13G092600, Manes.13G092700, Manes.13G092800, Manes.13G092900, Manes.13G094600

Genes (42): pLIN-GEN, Manes.03G058100, Manes.07G001600, Manes.07G001700, Manes.07G001800, Manes.07G002000, Manes.07G002100, Manes.07G027100, Manes.07G027700, Manes.07G027800, Manes.07G027900, Manes.10G144100, Manes.10G144200, Manes.10G144300, Manes.10G146900, Manes.10G147100, Manes.10G147200, Manes.10G147400, Manes.10G149300, Manes.10G149400, Manes.10G149500, Manes.S042800, Manes.S042900, Manes.S043000, Manes.S043100, Manes.S043200, Manes.S043300, Manes.S043400, Manes.S043500, Manes.S104100, HNL, Manes.12G132500, Manes.12G132600, Manes.12G132700, Manes.13G092100, Manes.13G092300, Manes.13G092500, Manes.13G092600, Manes.13G092700, Manes.13G092800, Manes.13G092900, Manes.13G094600

Pathway name: linamarin degradation

Identifier: PWY-3121
Synonyms: linamarin cyanogenesis
Pathway class: Cyanogenic Glucoside Degradation
Expected taxonomic range: Papaveraceae; Linaceae; Fabaceae; Euphorbiaceae; Asteraceae
Evidence in the reference record: computational

Summary (from the reference record of this pathway):
General Background Linamarin is a cyanogenic glucoside found in the following plant families: Compositae, Euphorbiaceae, Linaceae, Papaveraceae and Fabaceae. The hydrolysis or cyanogensis of linamarin as well as other cyanogenic glycosides releases hydrogen cyanide (HCN). HCN is highly toxic. It plays an important role in protecting plants from pathogen attacks. In addition to its role in defense, HCN has been proposed to be involved in seed germination of a few species. The toxic effects from feeding on linamarin or other cyanogenic glycoside-containg plants by animals and human beings have also been broadly reported. About This Pathway Converting linamarin to hydrogen cyanide involves two steps: deglucosylation of linamarin (EC 3.2.1.21) and cleavage of acetone cyanohydrin (EC 4.1.2.37). The first reaction is catalyzed by a β-glucosidase, linamarase. It is generally assumed to be the rate-limiting step. The second reaction, breakdown acetone cyanohydrin, can occur both enzymatically catalyzed by a hydroxynitrile lyase and spontaneously at temperatures above 35 oC or at pH above 4.0.
